MapMan bin: Phytohormone action > cytokinin > transport
Species: Medicago truncatula
Database: MapMan bin assignment (PLAZA 5.0)
Identifier: 11.4.4
Parent bin: Phytohormone action > cytokinin
Child terms with annotated genes: Phytohormone action > cytokinin > transport > cytokinin transporter (ABCG14) (2)

Phytohormone action > cytokinin > transport > cytokinin transporter (ABCG14) (2):
Medtr1g093990 Medtr5g025470
